# ABC transporters - Pseudomonas fuscovaginae
KEGG pathway pfuv02010
Organism: Pseudomonas fuscovaginae (Prokaryotes > Bacteria > other Gammaproteobacteria > Pseudomonas)
Genes are placed on KEGG's reference pathway by orthology. The organism may not use every step.
Only part of this genome's gene assignments is listed here.
Class: Environmental Information Processing > Membrane transport

## Interactions and regulation (reference wiring, genes placed by orthology)
- Key: -> activation, -| inhibition, => induced expression, =| repressed expression, --- binding, -+- dissociation, ..> indirect effect, -/- lost interaction, ... state change.
- Sulfate/Thiosulfate is linked to cysT (relation type not given)
- Orthophosphate is linked to pstA (relation type not given)
- L-Glutamine is linked to the complex of glnQ + glnP + glnH (relation type not given)
- Taurine is linked to the complex of tauB + tauA (relation type not given)
- Alkanesulfonate is linked to NLK61_28430 [ssuA] (relation type not given)
- Fe3+ is linked to NLK61_00750 [afuA]/NLK61_14930 [afuA] (relation type not given)
- L-Cystine is linked to the complex of yecC + tcyL + tcyJ/NLK61_15120 [tcyA] (relation type not given)
- L-Amino acid is linked to NLK61_18785 [aapM] (relation type not given)
- Putrescine is linked to the complex of NLK61_12095 [potI] + NLK61_12100 [potH] (relation type not given)
- Lipopolysaccharide is linked to the complex of lptB + lptG + lptF (relation type not given)
- Heme is linked to the complex of ccmA + ccmB (relation type not given)
- Maltose/Maltodextrin is linked to ugpC (relation type not given)
- Galactose oligosaccharide/Cyclomaltodextrin/Maltodextrin is linked to ugpC (relation type not given)
- L-Lysine/L-Arginine/L-Ornithine is linked to NLK61_11760 [putative lysine/arginine/ornithine/histidine/octopine transport system permease protein] (relation type not given)
- L-Valine/L-Leucine/L-Isoleucine is linked to the complex of NLK61_06565 [livF] + NLK61_06555 [livM] (relation type not given)
- Melibiose/Raffinose/Isomaltotriose is linked to ugpC (relation type not given)
- Mannitol/D-Sorbitol is linked to the complex of ugpC + NLK61_26540 [smoF] (relation type not given)
- D-Methionine is linked to NLK61_12230 [metN] (relation type not given)
- Urea is linked to the complex of urtE + urtD + urtC + urtB + urtA (relation type not given)
- Sucrose/Maltose/alpha,alpha-Trehalose is linked to ugpC (relation type not given)
- Dipeptide/Heme/5-Aminolevulinate is linked to NLK61_08720 [dppD] (relation type not given)
- alpha,alpha-Trehalose/Maltose is linked to ugpC (relation type not given)
- Cellobiose is linked to ugpC (relation type not given)
- alpha-1,5-L-Arabinobiose/alpha-1,5-L-Arabinotriose/alpha-1,5-L-Arabinotetraose is linked to ugpC (relation type not given)
- Chitobiose is linked to ugpC (relation type not given)
- Phospholipid is linked to NLK61_18305 [mlaC] (relation type not given)
- D-Glucose/D-Mannose is linked to ugpC (relation type not given)
- Zinc cation is linked to NLK61_12895 [znuA] (relation type not given)
- L-Arabinose is linked to the complex of araG + araH (relation type not given)
- AI-2/D-Ribose/D-Xylose is linked to the complex of NLK61_01040 [rbsC] + NLK61_01055 [rbsB] (relation type not given)

## Genes
- NLK61_06565: ABC transporter ATP-binding protein [K01996]
- NLK61_06555: high-affinity branched-chain amino acid ABC transporter permease LivM [K01998]
- NLK61_00750: iron ABC transporter substrate-binding protein [K02012]
- NLK61_14930: extracellular solute-binding protein [K02012]
- pstA (NLK61_13780): phosphate transport system permease protein [K02038]
- pstA (NLK61_26870): phosphate transport system permease protein [K02038]
- cysT (NLK61_12445): sulfate/thiosulfate transport system permease protein [K02046]
- NLK61_12230: ATP-binding cassette domain-containing protein [K02071]
- ccmA (NLK61_22070): heme exporter protein A [K02193; EC 7.6.2.5]
- ccmB (NLK61_22075): heme exporter protein B [K02194]
- ccmD (NLK61_22085): heme exporter protein D [K02196]
- tcyJ (NLK61_12270): cystine ABC transporter substrate-binding protein [K02424]
- NLK61_15120: transporter substrate-binding domain-containing protein [K02424]
- NLK61_27195: putative syringomycin transport system ATP-binding/permease protein [K06161]
- rbsD (NLK61_03125): D-ribose pyranase [K06726; EC 5.4.99.62]
- lptB (NLK61_18265): lipopolysaccharide export system ATP-binding protein [K06861; EC 7.5.2.5]
- lptF (NLK61_07825): lipopolysaccharide export system permease protein [K07091]
- NLK61_18305: ABC transporter substrate-binding protein [K07323]
- ftsX (NLK61_15405): cell division transport system permease protein [K09811]
- ftsE (NLK61_15400): cell division transport system ATP-binding protein [K09812]
- NLK61_12895: zinc ABC transporter substrate-binding protein [K09815]
- NLK61_18785: amino acid ABC transporter permease [K09971]
- tcyL (NLK61_12265): L-cystine transport system permease protein [K10009]
- yecC (NLK61_12260): L-cystine transport system ATP-binding protein [K10010; EC 7.4.2.1]
- glnH (NLK61_27395): glutamine transport system substrate-binding protein [K10036]
- glnP (NLK61_27390): glutamine transport system permease protein [K10037]
- glnQ (NLK61_27385): glutamine transport system ATP-binding protein [K10038; EC 7.4.2.1]
- ugpC (NLK61_26530): multiple sugar transport system ATP-binding protein [K10111; EC 7.5.2.-]
- ugpC (NLK61_19740): multiple sugar transport system ATP-binding protein [K10112; EC 7.5.2.-]
- NLK61_26540: sugar ABC transporter permease [K10228]
- NLK61_01055: sugar ABC transporter substrate-binding protein [K10439]
- NLK61_01040: ABC transporter permease [K10440]
- araH (NLK61_17975): L-arabinose transport system permease protein [K10538]
- araG (NLK61_17970): L-arabinose transport system ATP-binding protein [K10539; EC 7.5.2.12]
- tauB (NLK61_12155): taurine transport system ATP-binding protein [K10831; EC 7.6.2.7]
- NLK61_12095: ABC transporter permease subunit [K11074]
- NLK61_12100: ABC transporter permease subunit [K11075]
- lptG (NLK61_07820): lipopolysaccharide export system permease protein [K11720]
- urtA (NLK61_10405): urea transport system substrate-binding protein [K11959]
- urtB (NLK61_10410): urea transport system permease protein [K11960]
- urtC (NLK61_10415): urea transport system permease protein [K11961]
- urtD (NLK61_10420): urea transport system ATP-binding protein [K11962]
- urtE (NLK61_10425): urea transport system ATP-binding protein [K11963]
- NLK61_08720: ABC transporter ATP-binding protein [K12371]
- NLK61_24260: microcin C ABC transporter permease YejB [K13894]
- tauA (NLK61_12160): taurine transport system substrate-binding protein [K15551]
- NLK61_28430: ABC transporter substrate-binding protein [K15553]
- NLK61_11760: ABC transporter permease [K23057]
